A KEGG organism pathway
Organism: Pongo abelii (Sumatran orangutan) (Eukaryotes > Animals > Mammals > Primates)
Projected from a reference pathway through KEGG orthologs, so not all of it need apply to this organism.

## Reaction sequence 1 (genes listed for only part of it)
1) UDP-glucose <=> UDP-glucuronate. UDP-glucose + H2O + 2 NAD+ <=> UDP-glucuronate + 2 NADH + 2 H+ (R00286, EC 1.1.1.22). Catalysed by UDPglucose 6-dehydrogenase: UGDH (100174620).
2) UDP-glucuronate <=> beta-D-Glucuronoside. UDP-glucuronate + ROH <=> UDP + beta-D-Glucuronoside (R01383, EC 2.4.1.17). Catalysed by glucuronosyltransferase: 100445423, UGT2B7 (100171521), UGT1A3 (100172533), UGT2A3 (100174202), 100441531, UGT2B4 (100446928), UGT2A1 (100447782), UGT2B17 (100460599), 100444573, 100446313, UGT2B15 (100461334), 100447519, UGT1A7 (100431382).
3) beta-D-Glucuronoside => D-Glucuronate. H2O + beta-D-Glucuronoside <=> D-Glucuronate + Alcohol (R01478, EC 3.2.1.31). Catalysed by beta-glucuronidase: GUSB (100173726), 100439268; klotho: KL (100439507).
4) D-Glucuronate <=> L-Gulonate. L-Gulonate + NADP+ <=> D-Glucuronate + NADPH + H+ (R01481, EC 1.1.1.2). Catalysed by alcohol dehydrogenase (NADP+): AKR1A1 (100173796).
5) L-Gulonate <=> 3-Dehydro-L-gulonate. L-Gulonate + NAD+ <=> 3-Dehydro-L-gulonate + NADH + H+ (R02640, EC 1.1.1.45). Catalysed by L-gulonate 3-dehydrogenase: CRYL1 (100171829).
6) 3-Dehydro-L-gulonate <=> L-Xylulose. Reaction R01905. No gene is listed for this step.
7) L-Xylulose <=> Xylitol. Xylitol + NADP+ <=> L-Xylulose + NADPH + H+ (R01904, EC 1.1.1.10). Catalysed by L-xylulose reductase: DCXR (100451797).
8) Xylitol <=> D-Xylulose. Xylitol + NAD+ <=> D-Xylulose + NADH + H+ (R01896, EC 1.1.1.14). Catalysed by L-iditol 2-dehydrogenase: SORD (100173784), 100444417.
9) D-Xylulose <=> D-Xylulose 5-phosphate. ATP + D-Xylulose <=> ADP + D-Xylulose 5-phosphate (R01639, EC 2.7.1.17). Catalysed by xylulokinase: XYLB (100173181).

## Further reactions
  D-Glucose 1-phosphate => UDP-glucose. UTP + D-Glucose 1-phosphate <=> Diphosphate + UDP-glucose (R00289, EC 2.7.7.9). Catalysed by UTP--glucose-1-phosphate uridylyltransferase: UGP2 (100173462).
  Xylitol <=> D-Xylose. Xylitol + NADP+ <=> D-Xylose + NADPH + H+ (R01431, EC 1.1.1.21). Catalysed by aldehyde reductase: AKR1B1 (100444840), AKR1B10 (100445201), 100445574.
  D-Xylose => D-Xylonolactone. D-Xylose + NADP+ <=> D-Xylonolactone + NADPH + H+ (R01430, EC 1.1.1.179). Catalysed by dihydrodiol dehydrogenase / D-xylose 1-dehydrogenase (NADP): DHDH (100174691).
  D-Ribulose 5-phosphate <=> D-Xylulose 5-phosphate (R01529, EC 5.1.3.1). Catalysed by ribulose-phosphate 3-epimerase: RPE (100173655), RPEL1 (100938639).
  D-Ribulose <=> D-Ribulose 5-phosphate. ATP + D-Ribulose <=> ADP + D-Ribulose 5-phosphate (R01526, EC 2.7.1.47). Catalysed by D-ribulokinase: FGGY (100448620).
  L-Arabitol <=> L-Arabinose. L-Arabitol + NAD+ <=> L-Arabinose + NADH + H+ (R01758, EC 1.1.1.21). Catalysed by aldehyde reductase: AKR1B1, AKR1B10, 100445574.
  L-Arabitol <=> L-Arabinose. L-Arabitol + NADP+ <=> L-Arabinose + NADPH + H+ (R01759, EC 1.1.1.21). Catalysed by aldehyde reductase: AKR1B1, AKR1B10, 100445574.
  D-Ribitol 5-phosphate <=> CDP-ribitol. CTP + D-Ribitol 5-phosphate <=> Diphosphate + CDP-ribitol (R02921, EC 2.7.7.40). Catalysed by D-ribitol-5-phosphate cytidylyltransferase: CRPPA (100436260).

## Compounds on the reference map, across all species
Pyruvate; 2-Oxoglutarate; UDP-glucose; D-Glucose 1-phosphate; Glycerone phosphate; Glycerol; UDP-glucuronate; D-Xylose; D-Glucuronate; D-Ribulose 5-phosphate; 2-Dehydro-3-deoxy-D-gluconate; D-Arabinose; D-Xylulose 5-phosphate; L-Arabinose; Glycolaldehyde; D-Ribulose; D-Xylulose; L-Xylulose; D-Galacturonate; Xylitol; 2,5-Dioxopentanoate; Pectate; Ribitol; D-Lyxose; D-Xylonate; L-Ribulose; D-Mannonate; L-Arabitol; D-Tagaturonate; 3-Dehydro-L-gulonate; Pectin; CDP-ribitol; L-Gulonate; D-Altronate; D-Fructuronate; D-Ribitol 5-phosphate; L-Ribulose 5-phosphate; L-Lyxose; D-Arabitol; D-Xylonolactone; Digalacturonate; L-Glyceraldehyde; D-Xylono-1,4-lactone; beta-D-Glucuronoside; L-Xylulose 5-phosphate; 2-Dehydro-3-deoxy-D-xylonate; 5-Dehydro-4-deoxy-D-glucuronate; (4S)-4,6-Dihydroxy-2,5-dioxohexanoate; (4R,5S)-4,5,6-Trihydroxy-2,3-dioxohexanoate; D-Glucuronate 1-phosphate; L-Xylonate; L-Lyxonate; 4-(4-Deoxy-alpha-D-gluc-4-enuronosyl)-D-galacturonate; L-Xylulose 1-phosphate; 3-Dehydro-L-gulonate 6-phosphate; L-Galactonate; 2-Dehydro-3-deoxy-L-galactonate; D-Ribulose 1-phosphate; 4-Deoxy-L-threo-hex-4-enopyranuronate

Name of this pathway: Pentose and glucuronate interconversions - Pongo abelii (Sumatran orangutan)
KEGG pathway pon00040
Class: Metabolism > Carbohydrate metabolism

## Modules complete in this genome
  Glucuronate pathway (uronate pathway) (M00014)

## Related pathways
  Glycolysis / Gluconeogenesis; Citrate cycle (TCA cycle); Pentose phosphate pathway; Galactose metabolism; Ascorbate and aldarate metabolism; Starch and sucrose metabolism; Amino sugar and nucleotide sugar metabolism; Glycerolipid metabolism; Inositol phosphate metabolism; Riboflavin metabolism
